Phenylalanine, tyrosine and tryptophan biosynthesis in unclassified Muribaculaceae (metagenomic species pangenome msp_1371)
Subsystem of Gut microbiome atlas model msp_1371, a genome-scale metabolic model of unclassified Muribaculaceae (metagenomic species pangenome msp_1371). It holds 13 reactions.
The model file names no subsystems; reactions are grouped by the subsystem or pathway that their identifiers have in BiGG, VMH, KEGG or MetaCyc, so a group may be only a fragment of its pathway.

- L-Serine + indol => H2O + L-Tryptophan in the cytosol. L-Serine hydro-lyase (adding indoleglycerol-phosphate) (EC 4.2.1.20), no gene assigned.
- H+ + Pretyrosine => H2O + CO2 + L-Phenylalanine in the cytosol. L-Arogenate hydro-lyase (decarboxylating) (EC 4.2.1.51, 4.2.1.91), no gene assigned.
- H2O + Phosphoenolpyruvate + D-Erythrose4-phosphate => Phosphate + H+ + DAHP in the cytosol. Phosphoenolpyruvate:D-erythrose-4-phosphate (EC 2.5.1.54, 4.1.2.15), no gene assigned.
- DAHP => Phosphate + H+ + 5-Dehydroquinate in the cytosol. 2-Dehydro-3-deoxy-D-arabino-heptonate 7-phosphate phosphate-lyase (EC 4.2.3.4, 4.6.1.3), no gene assigned.
- 5-Dehydroquinate => H2O + 3-Dehydroshikimate in the cytosol. 3-Dehydroquinate hydro-lyase (EC 4.2.1.10), no gene assigned.
- NADP + Shikimate <=> NADPH + H+ + 3-Dehydroshikimate in the cytosol. Shikimate:NADP+ 5-oxidoreductase (EC 1.1.1.25, 1.1.1.282), no gene assigned.
- Glyceraldehyde3-phosphate + indol => Indoleglycerol phosphate in the cytosol. (1S,2R)-1-C-(indol-3-yl)glycerol 3-phosphate (EC 4.1.2.8, 4.2.1.20), no gene assigned.
- ATP + Shikimate => ADP + 3-phosphoshikimate in the cytosol. ATP:shikimate 3-phosphotransferase (EC 2.7.1.71), no gene assigned.
- Phosphoenolpyruvate + 3-phosphoshikimate <=> Phosphate + H+ + 5-O--1-Carboxyvinyl-3-phosphoshikimate in the cytosol. Phosphoenolpyruvate:3-phosphoshikimate (EC 2.5.1.19), no gene assigned.
- 5-O--1-Carboxyvinyl-3-phosphoshikimate => Phosphate + H+ + Chorismate in the cytosol. 5-O-(1-Carboxyvinyl)-3-phosphoshikimate phosphate-lyase (EC 4.2.3.5), no gene assigned.
- Chorismate => Prephenate in the cytosol. Chorismate pyruvatemutase (EC 5.4.99.5), no gene assigned.
- H+ + Prephenate => H2O + CO2 + Phenylpyruvate in the cytosol. Prephenate hydro-lyase (decarboxylating) (EC 4.2.1.51, 4.2.1.91), no gene assigned.
- NAD + Prephenate => NADH + CO2 + p-hydroxyphenylpyruvate in the cytosol. Prephenate:NAD+ oxidoreductase(decarboxylating) (EC 1.3.1.12, 1.3.1.43, 1.3.1.52), no gene assigned.